CDP-diacylglycerol biosynthesis in Rhodanobacter fulvus Jip2

Class: Phospholipid metabolism. Proteins placed by automatic annotation (unreviewed entries).

Sub-pathway: CDP-diacylglycerol from sn-glycerol 3-phosphate
Step 1 of 3: glycerol-3-phosphate 1-O-acyltransferase (EC 2.3.1.15). Genes: plsB (UU9_09932, I4VQ56)
  sn-glycerol 3-phosphate + an acyl-CoA = a 1-acyl-sn-glycero-3-phosphate + CoA [RHEA:15325]
Step 3 of 3: phosphatidate cytidylyltransferase (EC 2.7.7.41). Genes: UU9_01489 (I4VZD4)
  a 1,2-diacyl-sn-glycero-3-phosphate + CTP + H(+) = a CDP-1,2-diacyl-sn-glycerol + diphosphate [RHEA:16229]
